Organism: Sinocyclocheilus grahami. Proteins placed by automatic annotation (unreviewed entries).

Sub-pathway: succinyl-CoA from propanoyl-CoA
Step 1 of 3: propionyl-CoA carboxylase (EC 6.4.1.3). Genes: pcca (A0A672S554)
  propanoyl-CoA + hydrogencarbonate + ATP = (S)-methylmalonyl-CoA + ADP + phosphate + H(+) [RHEA:23720]
Step 1 of 3: propionyl-CoA carboxylase (EC 6.4.1.3). Genes: ENSSGRG00000026979.1 (A0A672NKW4), pcca (A0A672S407)
  propanoyl-CoA + hydrogencarbonate + ATP = (S)-methylmalonyl-CoA + ADP + phosphate + H(+) [RHEA:23720]
  butanoyl-CoA + hydrogencarbonate + ATP = (2S)-ethylmalonyl-CoA + ADP + phosphate + H(+) [RHEA:59520]

Pathway: propanoyl-CoA degradation (metabolic intermediate metabolism) in Sinocyclocheilus grahami.
